Vibrio_splendidus_S52_bc47_testmultiplegenomes (TheMEMOLab/SalmonMicrobialGenomeAtlas_SMGA): Fatty acid synthesis
Organism: Vibrio splendidus
83 reactions and 24 genes.

1. 10-methyl-3-hydroxy-dodecanoyl-ACP hydro-lyase (3HAD10M12)
   10-methyl-3-hydroxy-dodecanoyl-ACP => 10-methyl-trans-dodec-2-enoyl-ACP + Water  (cytosol)
   Genes: Vibrio_splendidus_S52_bc47__testmultiplegenomes.RAST.CDS.1805 or Vibrio_splendidus_S52_bc47__testmultiplegenomes.RAST.CDS.2506

2. 11-methyl-3-hydroxy-dodecanoyl-ACP hydro-lyase (3HAD11M12)
   11-methyl-3-hydroxy-dodecanoyl-ACP => 11-methyl-trans-dodec-2-enoyl-ACP + Water  (cytosol)
   Genes: Vibrio_splendidus_S52_bc47__testmultiplegenomes.RAST.CDS.2506 or Vibrio_splendidus_S52_bc47__testmultiplegenomes.RAST.CDS.1805

3. 3-hydroxyacyl-[acyl-carrier-protein] dehydratase (n-C12:1) (3HAD121), EC 4.2.1.61
   (R)-3-hydroxy-cis-dodec-5-enoyl-[acyl-carrier protein] => Water + trans-3-cis-5-dodecenoyl-[acyl-carrier protein]  (cytosol)
   Genes: Vibrio_splendidus_S52_bc47__testmultiplegenomes.RAST.CDS.2506 or Vibrio_splendidus_S52_bc47__testmultiplegenomes.RAST.CDS.1805

4. 12-methyl-3-hydroxy-tetra-decanoyl-ACP hydro-lyase (3HAD12M14)
   12-methyl-3-hydroxy-tetra-decanoyl-ACP => 12-methyl-trans-tetra-dec-2-enoyl-ACP + Water  (cytosol)
   Genes: Vibrio_splendidus_S52_bc47__testmultiplegenomes.RAST.CDS.2506

5. 13-methyl-3-hydroxy-tetra-decanoyl-ACP hydro-lyase (3HAD13M14)
   13-methyl-3-hydroxy-tetra-decanoyl-ACP => 13-methyl-trans-tetra-dec-2-enoyl-ACP + Water  (cytosol)
   Genes: Vibrio_splendidus_S52_bc47__testmultiplegenomes.RAST.CDS.2506

6. 3-hydroxyacyl-[acyl-carrier-protein] dehydratase (n-C14:1) (3HAD141), EC 4.2.1.61
   (R)-3-hydroxy-cis-myristol-7-eoyl-[acyl-carrier protein] => Water + trans-3-cis-7-myristoleoyl-[acyl-carrier protein]  (cytosol)
   Genes: Vibrio_splendidus_S52_bc47__testmultiplegenomes.RAST.CDS.1805 or Vibrio_splendidus_S52_bc47__testmultiplegenomes.RAST.CDS.2506

7. 14-methyl-3-hydroxy-hexa-decanoyl-ACP hydro-lyase (3HAD14M16)
   14-methyl-3-hydroxy-hexa-decanoyl-ACP => 14-methyl-trans-hexa-dec-2-enoyl-ACP + Water  (cytosol)
   Genes: Vibrio_splendidus_S52_bc47__testmultiplegenomes.RAST.CDS.1805 or Vibrio_splendidus_S52_bc47__testmultiplegenomes.RAST.CDS.2506

8. 15-methyl-3-hydroxy-hexa-decanoyl-ACP hydro-lyase (3HAD15M16)
   15-methyl-3-hydroxy-hexa-decanoyl-ACP => 15-methyl-trans-hexa-dec-2-enoyl-ACP + Water  (cytosol)
   Genes: Vibrio_splendidus_S52_bc47__testmultiplegenomes.RAST.CDS.2506 or Vibrio_splendidus_S52_bc47__testmultiplegenomes.RAST.CDS.1805

9. 3-hydroxyacyl-[acyl-carrier-protein] dehydratase (n-C16:1) (3HAD161), EC 4.2.1.61
   (R)-3-hydroxy-cis-palm-9-eoyl-[acyl-carrier protein] => Water + trans-3-cis-9-palmitoleoyl-[acyl-carrier protein]  (cytosol)
   Genes: Vibrio_splendidus_S52_bc47__testmultiplegenomes.RAST.CDS.2506

10. 3-hydroxyacyl-[acyl-carrier-protein] dehydratase (n-C18:1) (3HAD181), EC 4.2.1.61
   (R)-3-hydroxy-cis-vacc-11-enoyl-[acyl-carrier protein] => Water + trans-3-cis-11-vacceoyl-[acyl-carrier protein]  (cytosol)
   Genes: Vibrio_splendidus_S52_bc47__testmultiplegenomes.RAST.CDS.2506

11. 4-methyl-3-hydroxy-hexanoyl-ACP hydro-lyase (3HAD4M6)
   4-methyl-3-hydroxy-hexanoyl-ACP => 4-methyl-trans-hex-2-enoyl-ACP + Water  (cytosol)
   Genes: Vibrio_splendidus_S52_bc47__testmultiplegenomes.RAST.CDS.1805 or Vibrio_splendidus_S52_bc47__testmultiplegenomes.RAST.CDS.2506

12. 5-methyl-3-hydroxy-hexanoyl-ACP hydro-lyase (3HAD5M6)
   5-methyl-3-hydroxy-hexanoyl-ACP => 5-methyl-trans-hex-2-enoyl-ACP + Water  (cytosol)
   Genes: Vibrio_splendidus_S52_bc47__testmultiplegenomes.RAST.CDS.1805 or Vibrio_splendidus_S52_bc47__testmultiplegenomes.RAST.CDS.2506

13. 6-methyl-3-hydroxy-octanoyl-ACP hydro-lyase (3HAD6M8)
   6-methyl-3-hydroxy-octanoyl-ACP => 6-methyl-trans-oct-2-enoyl-ACP + Water  (cytosol)
   Genes: Vibrio_splendidus_S52_bc47__testmultiplegenomes.RAST.CDS.2506

14. 7-methyl-3-hydroxy-octanoyl-ACP hydro-lyase (3HAD7M8)
   7-methyl-3-hydroxy-octanoyl-ACP => 7-methyl-trans-oct-2-enoyl-ACP + Water  (cytosol)
   Genes: Vibrio_splendidus_S52_bc47__testmultiplegenomes.RAST.CDS.1805 or Vibrio_splendidus_S52_bc47__testmultiplegenomes.RAST.CDS.2506

15. 8-methyl-3-hydroxy-decanoyl-ACP hydro-lyase (3HAD8M10)
   8-methyl-3-hydroxy-decanoyl-ACP => 8-methyl-trans-dec-2-enoyl-ACP + Water  (cytosol)
   Genes: Vibrio_splendidus_S52_bc47__testmultiplegenomes.RAST.CDS.2506

16. 9-methyl-3-hydroxy-decanoyl-ACP hydro-lyase (3HAD9M10)
   9-methyl-3-hydroxy-decanoyl-ACP => 9-methyl-trans-dec-2-enoyl-ACP + Water  (cytosol)
   Genes: Vibrio_splendidus_S52_bc47__testmultiplegenomes.RAST.CDS.2506

17. acyl-CoA dehydrogenase (hexanoyl-CoA) (ACOAD2f), EC 1.3.99.3
   Flavin adenine dinucleotide oxidized + Hexanoyl-CoA (n-C6:0CoA) <=> Flavin adenine dinucleotide reduced + trans-Hex-2-enoyl-CoA  (cytosol)
   Genes: Vibrio_splendidus_S52_bc47__testmultiplegenomes.RAST.CDS.2980 or Vibrio_splendidus_S52_bc47__testmultiplegenomes.RAST.CDS.1823

18. 3-hydroxyacyl-CoA dehydratase (3-hydroxyhexanoyl-CoA) (ECOAH2), EC 4.2.1.17, 4.2.1.74
   (S)-3-Hydroxyhexanoyl-CoA <=> Water + trans-Hex-2-enoyl-CoA  (cytosol)
   Genes: Vibrio_splendidus_S52_bc47__testmultiplegenomes.RAST.CDS.3714 or Vibrio_splendidus_S52_bc47__testmultiplegenomes.RAST.CDS.193 or Vibrio_splendidus_S52_bc47__testmultiplegenomes.RAST.CDS.1031

19. acyl-CoA dehydrogenase (octanoyl-CoA) (ACOAD3f), EC 1.3.3.6, 1.3.8.7, 1.3.8.8
   Flavin adenine dinucleotide oxidized + Octanoyl-CoA (n-C8:0CoA) <=> Flavin adenine dinucleotide reduced + trans-Oct-2-enoyl-CoA  (cytosol)
   Genes: Vibrio_splendidus_S52_bc47__testmultiplegenomes.RAST.CDS.2980 or Vibrio_splendidus_S52_bc47__testmultiplegenomes.RAST.CDS.1823

20. 3-hydroxyacyl-CoA dehydratase (3-hydroxyoctanoyl-CoA) (ECOAH3), EC 4.2.1.17, 4.2.1.74
   (S)-3-Hydroxyoctanoyl-CoA <=> Water + trans-Oct-2-enoyl-CoA  (cytosol)
   Genes: Vibrio_splendidus_S52_bc47__testmultiplegenomes.RAST.CDS.1031 or Vibrio_splendidus_S52_bc47__testmultiplegenomes.RAST.CDS.3714 or Vibrio_splendidus_S52_bc47__testmultiplegenomes.RAST.CDS.193

21. acyl-CoA dehydrogenase (decanoyl-CoA) (ACOAD4f), EC 1.3.99.3
   Decanoyl-CoA (n-C10:0CoA) + Flavin adenine dinucleotide oxidized <=> trans-Dec-2-enoyl-CoA + Flavin adenine dinucleotide reduced  (cytosol)
   Genes: Vibrio_splendidus_S52_bc47__testmultiplegenomes.RAST.CDS.2980 or Vibrio_splendidus_S52_bc47__testmultiplegenomes.RAST.CDS.1823

22. 3-hydroxyacyl-CoA dehydratase (3-hydroxydecanoyl-CoA) (ECOAH4), EC 4.2.1.17, 4.2.1.74
   (S)-3-Hydroxydecanoyl-CoA <=> trans-Dec-2-enoyl-CoA + Water  (cytosol)
   Genes: Vibrio_splendidus_S52_bc47__testmultiplegenomes.RAST.CDS.1031 or Vibrio_splendidus_S52_bc47__testmultiplegenomes.RAST.CDS.3714 or Vibrio_splendidus_S52_bc47__testmultiplegenomes.RAST.CDS.193

23. acyl-CoA dehydrogenase (dodecanoyl-CoA) (ACOAD5f), EC 1.3.3.6, 1.3.8.7, 1.3.8.8
   Dodecanoyl-CoA (n-C12:0CoA) + Flavin adenine dinucleotide oxidized <=> trans-Dodec-2-enoyl-CoA + Flavin adenine dinucleotide reduced  (cytosol)
   Genes: Vibrio_splendidus_S52_bc47__testmultiplegenomes.RAST.CDS.2980

24. 3-hydroxyacyl-CoA dehydratase (3-hydroxydodecanoyl-CoA) (ECOAH5), EC 4.2.1.17, 4.2.1.74
   (S)-3-Hydroxydodecanoyl-CoA <=> trans-Dodec-2-enoyl-CoA + Water  (cytosol)
   Genes: Vibrio_splendidus_S52_bc47__testmultiplegenomes.RAST.CDS.193 or Vibrio_splendidus_S52_bc47__testmultiplegenomes.RAST.CDS.3714 or Vibrio_splendidus_S52_bc47__testmultiplegenomes.RAST.CDS.1031

25. 3-hydroxyacyl-CoA dehydratase (3-hydroxyisobutyryl-CoA) (ECOAH12), EC 4.2.1.17
   2-Methylprop-2-enoyl-CoA + Water => (S)-3-Hydroxyisobutyryl-CoA  (cytosol)
   Genes: Vibrio_splendidus_S52_bc47__testmultiplegenomes.RAST.CDS.1031 or Vibrio_splendidus_S52_bc47__testmultiplegenomes.RAST.CDS.3714 or Vibrio_splendidus_S52_bc47__testmultiplegenomes.RAST.CDS.193

26. 3-hydroxyacyl-CoA dehydratase (3-hydroxytetradecanoyl-CoA) (ECOAH6), EC 4.2.1.17, 4.2.1.74
   (S)-3-Hydroxytetradecanoyl-CoA <=> Water + trans-Tetradec-2-enoyl-CoA  (cytosol)
   Genes: Vibrio_splendidus_S52_bc47__testmultiplegenomes.RAST.CDS.1031 or Vibrio_splendidus_S52_bc47__testmultiplegenomes.RAST.CDS.193 or Vibrio_splendidus_S52_bc47__testmultiplegenomes.RAST.CDS.3714

27. acyl-CoA dehydrogenase (tetradecanoyl-CoA) (ACOAD6f), EC 1.3.3.6, 1.3.8.7, 1.3.8.8
   Flavin adenine dinucleotide oxidized + Tetradecanoyl-CoA (n-C14:0CoA) <=> Flavin adenine dinucleotide reduced + trans-Tetradec-2-enoyl-CoA  (cytosol)
   Genes: Vibrio_splendidus_S52_bc47__testmultiplegenomes.RAST.CDS.2980 or Vibrio_splendidus_S52_bc47__testmultiplegenomes.RAST.CDS.1823

28. 3-hydroxyacyl-CoA dehydratase (3-hydroxyhexadecanoyl-CoA) (ECOAH7), EC 4.2.1.17, 4.2.1.74
   (S)-3-Hydroxyhexadecanoyl-CoA <=> Water + trans-Hexadec-2-enoyl-CoA  (cytosol)
   Genes: Vibrio_splendidus_S52_bc47__testmultiplegenomes.RAST.CDS.1031 or Vibrio_splendidus_S52_bc47__testmultiplegenomes.RAST.CDS.3714 or Vibrio_splendidus_S52_bc47__testmultiplegenomes.RAST.CDS.193

29. acyl-CoA dehydrogenase (hexadecanoyl-CoA) (ACOAD7f), EC 1.3.3.6, 1.3.8.7, 1.3.8.8
   Flavin adenine dinucleotide oxidized + Palmitoyl-CoA (n-C16:0CoA) <=> Flavin adenine dinucleotide reduced + trans-Hexadec-2-enoyl-CoA  (cytosol)
   Genes: Vibrio_splendidus_S52_bc47__testmultiplegenomes.RAST.CDS.2980 or Vibrio_splendidus_S52_bc47__testmultiplegenomes.RAST.CDS.1823

30. 2-Methylprop-2-enoyl-CoA (2-Methylbut-2-enoyl-CoA) (ECOAH9)
   2-methylcrotonoyl-CoA(4-) + Water <=> (2S,3S)-3-hydroxy-2-methylbutanoyl-CoA(4-)  (cytosol)
   Genes: Vibrio_splendidus_S52_bc47__testmultiplegenomes.RAST.CDS.1031 or Vibrio_splendidus_S52_bc47__testmultiplegenomes.RAST.CDS.3714 or Vibrio_splendidus_S52_bc47__testmultiplegenomes.RAST.CDS.193

31. 3-hydroxyacyl-CoA dehydrogenase (2-Methylacetoacetyl-CoA) (HACD9), EC 1.1.1.178, 1.1.1.35
   (2S,3S)-3-hydroxy-2-methylbutanoyl-CoA(4-) + Nicotinamide adenine dinucleotide <=> 2-methylacetoacetyl-CoA(4-) + proton + Nicotinamide adenine dinucleotide - reduced  (cytosol)
   Genes: Vibrio_splendidus_S52_bc47__testmultiplegenomes.RAST.CDS.193 or Vibrio_splendidus_S52_bc47__testmultiplegenomes.RAST.CDS.1031

32. Fatty-Acid- Coenzyme A Ligase (Tetradecanoate) (FACOAL140i)
   ATP + Coenzyme A + tetradecanoate (n-C14:0) => AMP + Diphosphate + Tetradecanoyl-CoA (n-C14:0CoA)  (cytosol)
   Genes: Vibrio_splendidus_S52_bc47__testmultiplegenomes.RAST.CDS.653 or Vibrio_splendidus_S52_bc47__testmultiplegenomes.RAST.CDS.1672 or Vibrio_splendidus_S52_bc47__testmultiplegenomes.RAST.CDS.1926 or Vibrio_splendidus_S52_bc47__testmultiplegenomes.RAST.CDS.3514

33. C160 Fatty Acid Activation (FACOAL160i)
   ATP + Coenzyme A + Hexadecanoate (n-C16:0) => AMP + Palmitoyl-CoA (n-C16:0CoA) + Diphosphate  (cytosol)
   Genes: Vibrio_splendidus_S52_bc47__testmultiplegenomes.RAST.CDS.1926 or Vibrio_splendidus_S52_bc47__testmultiplegenomes.RAST.CDS.1672 or Vibrio_splendidus_S52_bc47__testmultiplegenomes.RAST.CDS.653 or Vibrio_splendidus_S52_bc47__testmultiplegenomes.RAST.CDS.3514

34. Fatty-Acid- Coenzyme A Ligase (Hexadecenoate) (FACOAL161)
   ATP + Coenzyme A + Hexadecenoate (n-C16:1) <=> AMP + Hexadecenoyl-CoA (n-C16:1CoA) + Diphosphate  (cytosol)
   Genes: Vibrio_splendidus_S52_bc47__testmultiplegenomes.RAST.CDS.3514 or Vibrio_splendidus_S52_bc47__testmultiplegenomes.RAST.CDS.653 or Vibrio_splendidus_S52_bc47__testmultiplegenomes.RAST.CDS.1672 or Vibrio_splendidus_S52_bc47__testmultiplegenomes.RAST.CDS.1926

35. C180 Fatty Acid Activation (FACOAL180i)
   ATP + Coenzyme A + octadecanoate (n-C18:0) => AMP + Diphosphate + Stearoyl-CoA (n-C18:0CoA)  (cytosol)
   Genes: Vibrio_splendidus_S52_bc47__testmultiplegenomes.RAST.CDS.1672 or Vibrio_splendidus_S52_bc47__testmultiplegenomes.RAST.CDS.1926 or Vibrio_splendidus_S52_bc47__testmultiplegenomes.RAST.CDS.653 or Vibrio_splendidus_S52_bc47__testmultiplegenomes.RAST.CDS.3514

36. C181 Fatty Acid Activation (FACOAL181i)
   ATP + Coenzyme A + octadecenoate (n-C18:1) => AMP + Octadecenoyl-CoA (n-C18:1CoA) + Diphosphate  (cytosol)
   Genes: Vibrio_splendidus_S52_bc47__testmultiplegenomes.RAST.CDS.3514 or Vibrio_splendidus_S52_bc47__testmultiplegenomes.RAST.CDS.653 or Vibrio_splendidus_S52_bc47__testmultiplegenomes.RAST.CDS.1926 or Vibrio_splendidus_S52_bc47__testmultiplegenomes.RAST.CDS.1672

37. fatty-acid--CoA ligase (ANTEISO15) (FACOALAI15)
   ATP + Coenzyme A + Fatty acid (Anteiso-C15:0) <=> fa4coa,Anteiso-C15:0 CoA Anteisopentadecanoyl-CoA + AMP + Diphosphate  (cytosol)
   Genes: Vibrio_splendidus_S52_bc47__testmultiplegenomes.RAST.CDS.653 or Vibrio_splendidus_S52_bc47__testmultiplegenomes.RAST.CDS.1926 or Vibrio_splendidus_S52_bc47__testmultiplegenomes.RAST.CDS.1672 or Vibrio_splendidus_S52_bc47__testmultiplegenomes.RAST.CDS.3514

38. fatty-acid--CoA ligase (ANTEISO17) (FACOALAI17)
   ATP + Coenzyme A + Fatty acid (Anteiso-C17:0) <=> fa12coa,Anteiso-C17:0 CoA Anteisoheptadecanoyl-CoA + AMP + Diphosphate  (cytosol)
   Genes: Vibrio_splendidus_S52_bc47__testmultiplegenomes.RAST.CDS.1672 or Vibrio_splendidus_S52_bc47__testmultiplegenomes.RAST.CDS.1926 or Vibrio_splendidus_S52_bc47__testmultiplegenomes.RAST.CDS.653 or Vibrio_splendidus_S52_bc47__testmultiplegenomes.RAST.CDS.3514

39. fatty-acid--CoA ligase (ISO14) (FACOALI14)
   ATP + Coenzyme A + Fatty acid (Iso-C14:0) <=> AMP + fa1coa,Iso-C14:0 CoA Isotetradecanoyl-CoA + Diphosphate  (cytosol)
   Genes: Vibrio_splendidus_S52_bc47__testmultiplegenomes.RAST.CDS.653 or Vibrio_splendidus_S52_bc47__testmultiplegenomes.RAST.CDS.1926 or Vibrio_splendidus_S52_bc47__testmultiplegenomes.RAST.CDS.1672 or Vibrio_splendidus_S52_bc47__testmultiplegenomes.RAST.CDS.3514

40. fatty-acid--CoA ligase (ISO15) (FACOALI15)
   ATP + Coenzyme A + Fatty acid (Iso-C15:0) <=> AMP + fa3coa,Iso-C15:0 CoA Isopentadecanoyl-CoA + Diphosphate  (cytosol)
   Genes: Vibrio_splendidus_S52_bc47__testmultiplegenomes.RAST.CDS.3514 or Vibrio_splendidus_S52_bc47__testmultiplegenomes.RAST.CDS.653 or Vibrio_splendidus_S52_bc47__testmultiplegenomes.RAST.CDS.1672 or Vibrio_splendidus_S52_bc47__testmultiplegenomes.RAST.CDS.1926

41. fatty-acid--CoA ligase (ISO16) (FACOALI16)
   ATP + Coenzyme A + Fatty acid (iso-C16:0) <=> AMP + fa6coa,Iso-C16:0 CoA Isohexadecanoyl-CoA + Diphosphate  (cytosol)
   Genes: Vibrio_splendidus_S52_bc47__testmultiplegenomes.RAST.CDS.3514 or Vibrio_splendidus_S52_bc47__testmultiplegenomes.RAST.CDS.653 or Vibrio_splendidus_S52_bc47__testmultiplegenomes.RAST.CDS.1926 or Vibrio_splendidus_S52_bc47__testmultiplegenomes.RAST.CDS.1672

42. fatty-acid--CoA ligase (ISO17) (FACOALI17)
   ATP + Coenzyme A + Fatty acid (Iso-C17:0) <=> AMP + fa11coa, Iso-C17:0 CoA Isoheptadecanoyl-CoA + Diphosphate  (cytosol)
   Genes: Vibrio_splendidus_S52_bc47__testmultiplegenomes.RAST.CDS.653 or Vibrio_splendidus_S52_bc47__testmultiplegenomes.RAST.CDS.1926 or Vibrio_splendidus_S52_bc47__testmultiplegenomes.RAST.CDS.1672 or Vibrio_splendidus_S52_bc47__testmultiplegenomes.RAST.CDS.3514

43. 3-hydroxyacyl-CoA dehydrogenase (acetoacetyl-CoA) (HACD1), EC 1.1.1.35
   Acetoacetyl-CoA + proton + Nicotinamide adenine dinucleotide - reduced <=> (S)-3-hydroxybutanoyl-CoA(4-) + Nicotinamide adenine dinucleotide  (cytosol)
   Genes: (Vibrio_splendidus_S52_bc47__testmultiplegenomes.RAST.CDS.1031 or Vibrio_splendidus_S52_bc47__testmultiplegenomes.RAST.CDS.193) or (Vibrio_splendidus_S52_bc47__testmultiplegenomes.RAST.CDS.1031 or Vibrio_splendidus_S52_bc47__testmultiplegenomes.RAST.CDS.193 or Vibrio_splendidus_S52_bc47__testmultiplegenomes.RAST.CDS.3714)

44. 3-hydroxyacyl-CoA dehydratase (3-hydroxybutanoyl-CoA) (ECOAH1), EC 4.2.1.150, 4.2.1.17, 4.2.1.55
   (S)-3-hydroxybutanoyl-CoA(4-) <=> crotonoyl-CoA(4-) + Water  (cytosol)
   Genes: Vibrio_splendidus_S52_bc47__testmultiplegenomes.RAST.CDS.1031 or Vibrio_splendidus_S52_bc47__testmultiplegenomes.RAST.CDS.3714 or Vibrio_splendidus_S52_bc47__testmultiplegenomes.RAST.CDS.193

45. 3-hydroxyacyl-CoA dehydrogenase (3-oxohexanoyl-CoA) (HACD2), EC 1.1.1.211, 1.1.1.35
   3-Oxohexanoyl-CoA + proton + Nicotinamide adenine dinucleotide - reduced <=> (S)-3-Hydroxyhexanoyl-CoA + Nicotinamide adenine dinucleotide  (cytosol)
   Genes: Vibrio_splendidus_S52_bc47__testmultiplegenomes.RAST.CDS.1031 or Vibrio_splendidus_S52_bc47__testmultiplegenomes.RAST.CDS.193

46. 3-hydroxyadipyl-CoA dehydrogenase (NADH) (HADPCOADH3), EC 1.1.1.157, 1.1.1.35
   (3S)-3-Hydroxyadipyl-CoA + Nicotinamide adenine dinucleotide => proton + Nicotinamide adenine dinucleotide - reduced + 3-Oxoadipyl-CoA  (cytosol)
   Genes: Vibrio_splendidus_S52_bc47__testmultiplegenomes.RAST.CDS.193 or Vibrio_splendidus_S52_bc47__testmultiplegenomes.RAST.CDS.1031

47. beta-ketoacyl-ACP synthase (KAS14), EC 2.3.1.-, 2.3.1.179, 2.3.1.180
   Acetyl-ACP + proton + Malonyl-[acyl-carrier protein] => acyl carrier protein + Acetoacetyl-ACP + Carbon dioxide  (cytosol)
   Genes: Vibrio_splendidus_S52_bc47__testmultiplegenomes.RAST.CDS.1944 or Vibrio_splendidus_S52_bc47__testmultiplegenomes.RAST.CDS.288 or Vibrio_splendidus_S52_bc47__testmultiplegenomes.RAST.CDS.2058 or Vibrio_splendidus_S52_bc47__testmultiplegenomes.RAST.CDS.285 or Vibrio_splendidus_S52_bc47__testmultiplegenomes.RAST.CDS.272

48. acyl-[acyl-carrier-protein] synthetase  (n-C14:1) (AACPS2), EC 6.2.1.20
   acyl carrier protein + ATP + tetradecenoate (n-C14:1) => AMP + Diphosphate + cis-tetradec-7-enoyl-[acyl-carrier protein] (n-C14:1)  (cytosol)
   Genes: Vibrio_splendidus_S52_bc47__testmultiplegenomes.RAST.CDS.275 or Vibrio_splendidus_S52_bc47__testmultiplegenomes.RAST.CDS.2057 or Vibrio_splendidus_S52_bc47__testmultiplegenomes.RAST.CDS.274

49. acyl-[acyl-carrier-protein] synthetase  (n-C16:0) (AACPS3), EC 6.2.1.20
   acyl carrier protein + ATP + Hexadecanoate (n-C16:0) => AMP + Palmitoyl-ACP (n-C16:0ACP) + Diphosphate  (cytosol)
   Genes: Vibrio_splendidus_S52_bc47__testmultiplegenomes.RAST.CDS.143

50. 3-oxoacyl-[acyl-carrier-protein] synthase (n-C18:0) (3OAS180), EC 2.3.1.41
   proton + Malonyl-[acyl-carrier protein] + Palmitoyl-ACP (n-C16:0ACP) => 3-Oxooctadecanoyl-[acyl-carrier protein] + acyl carrier protein + Carbon dioxide  (cytosol)
   Genes: Vibrio_splendidus_S52_bc47__testmultiplegenomes.RAST.CDS.1944 or Vibrio_splendidus_S52_bc47__testmultiplegenomes.RAST.CDS.2058 or Vibrio_splendidus_S52_bc47__testmultiplegenomes.RAST.CDS.285 or Vibrio_splendidus_S52_bc47__testmultiplegenomes.RAST.CDS.272

51. 3-oxoacyl-[acyl-carrier-protein] reductase (n-C18:0) (3OAR180), EC 1.1.1.100
   3-Oxooctadecanoyl-[acyl-carrier protein] + proton + Nicotinamide adenine dinucleotide phosphate - reduced <=> (R)-3-Hydroxyoctadecanoyl-[acyl-carrier protein] + Nicotinamide adenine dinucleotide phosphate  (cytosol)
   Genes: Vibrio_splendidus_S52_bc47__testmultiplegenomes.RAST.CDS.2056

52. 3-hydroxyacyl-[acyl-carrier-protein] dehydratase (n-C18:0) (3HAD180), EC 2.3.1.-, 4.2.1.-, 4.2.1.61
   (R)-3-Hydroxyoctadecanoyl-[acyl-carrier protein] => Water + trans-octadec-2-enoyl-[acyl-carrier protein]  (cytosol)
   Genes: Vibrio_splendidus_S52_bc47__testmultiplegenomes.RAST.CDS.1805

53. acyl-[acyl-carrier-protein] synthetase  (n-C16:1) (AACPS4)
   acyl carrier protein + ATP + Hexadecenoate (n-C16:1) => AMP + cis-hexadec-9-enoyl-[acyl-carrier protein] (n-C16:1) + Diphosphate  (cytosol)
   Genes: Vibrio_splendidus_S52_bc47__testmultiplegenomes.RAST.CDS.143 or (Vibrio_splendidus_S52_bc47__testmultiplegenomes.RAST.CDS.275 or Vibrio_splendidus_S52_bc47__testmultiplegenomes.RAST.CDS.274 or Vibrio_splendidus_S52_bc47__testmultiplegenomes.RAST.CDS.2057)

54. acyl-[acyl-carrier-protein] synthetase  (n-C12:0) (AACPS7), EC 6.2.1.
   acyl carrier protein + ATP + laurate => AMP + Dodecanoyl-ACP (n-C12:0ACP) + Diphosphate  (cytosol)
   Genes: (Vibrio_splendidus_S52_bc47__testmultiplegenomes.RAST.CDS.274 or Vibrio_splendidus_S52_bc47__testmultiplegenomes.RAST.CDS.2057 or Vibrio_splendidus_S52_bc47__testmultiplegenomes.RAST.CDS.275) or Vibrio_splendidus_S52_bc47__testmultiplegenomes.RAST.CDS.143

55. 3-oxoacyl-[acyl-carrier-protein] synthase (n-C14:0) (3OAS140), EC 2.3.1.86
   Dodecanoyl-ACP (n-C12:0ACP) + proton + Malonyl-[acyl-carrier protein] => 3-Oxotetradecanoyl-[acyl-carrier protein] + acyl carrier protein + Carbon dioxide  (cytosol)
   Genes: Vibrio_splendidus_S52_bc47__testmultiplegenomes.RAST.CDS.1944 or Vibrio_splendidus_S52_bc47__testmultiplegenomes.RAST.CDS.2058 or Vibrio_splendidus_S52_bc47__testmultiplegenomes.RAST.CDS.285 or Vibrio_splendidus_S52_bc47__testmultiplegenomes.RAST.CDS.272

56. 3-oxoacyl-[acyl-carrier-protein] reductase (n-C14:0) (3OAR140), EC 1.1.1.100, 2.3.1.-, 2.3.1.85
   3-Oxotetradecanoyl-[acyl-carrier protein] + proton + Nicotinamide adenine dinucleotide phosphate - reduced <=> (R)-3-Hydroxytetradecanoyl-[acyl-carrier protein] + Nicotinamide adenine dinucleotide phosphate  (cytosol)
   Genes: Vibrio_splendidus_S52_bc47__testmultiplegenomes.RAST.CDS.2056

57. 3-hydroxyacyl-[acyl-carrier-protein] dehydratase (n-C14:0) (3HAD140), EC 2.3.1.-, 2.3.1.85, 2.3.1.86
   (R)-3-Hydroxytetradecanoyl-[acyl-carrier protein] => Water + trans-Tetradec-2-enoyl-[acyl-carrier protein]  (cytosol)
   Genes: Vibrio_splendidus_S52_bc47__testmultiplegenomes.RAST.CDS.2506

58. enoyl-[acyl-carrier-protein] reductase (NADH) (n-C14:0) (EAR140x), EC 2.3.1.-
   proton + Nicotinamide adenine dinucleotide - reduced + trans-Tetradec-2-enoyl-[acyl-carrier protein] => Myristoyl-ACP (n-C14:0ACP) + Nicotinamide adenine dinucleotide  (cytosol)
   Genes: Vibrio_splendidus_S52_bc47__testmultiplegenomes.RAST.CDS.3447 or Vibrio_splendidus_S52_bc47__testmultiplegenomes.RAST.CDS.2978

59. 3-oxoacyl-[acyl-carrier-protein] synthase (n-C16:0) (3OAS160), EC 2.3.1.86
   proton + Malonyl-[acyl-carrier protein] + Myristoyl-ACP (n-C14:0ACP) => 3-Oxohexadecanoyl-[acyl-carrier protein] + acyl carrier protein + Carbon dioxide  (cytosol)
   Genes: Vibrio_splendidus_S52_bc47__testmultiplegenomes.RAST.CDS.1944 or Vibrio_splendidus_S52_bc47__testmultiplegenomes.RAST.CDS.288 or Vibrio_splendidus_S52_bc47__testmultiplegenomes.RAST.CDS.2058 or Vibrio_splendidus_S52_bc47__testmultiplegenomes.RAST.CDS.285 or Vibrio_splendidus_S52_bc47__testmultiplegenomes.RAST.CDS.272

60. 3-oxoacyl-[acyl-carrier-protein] reductase (n-C16:0) (3OAR160), EC 1.1.1.100, 2.3.1.-, 2.3.1.85
   3-Oxohexadecanoyl-[acyl-carrier protein] + proton + Nicotinamide adenine dinucleotide phosphate - reduced <=> R-3-hydroxypalmitoyl-[acyl-carrier protein] + Nicotinamide adenine dinucleotide phosphate  (cytosol)
   Genes: Vibrio_splendidus_S52_bc47__testmultiplegenomes.RAST.CDS.287 or Vibrio_splendidus_S52_bc47__testmultiplegenomes.RAST.CDS.2056

61. 3-hydroxyacyl-[acyl-carrier-protein] dehydratase (n-C16:0) (3HAD160), EC 2.3.1.-, 2.3.1.85, 2.3.1.86
   R-3-hydroxypalmitoyl-[acyl-carrier protein] => Water + trans-Hexadec-2-enoyl-[acyl-carrier protein]  (cytosol)
   Genes: Vibrio_splendidus_S52_bc47__testmultiplegenomes.RAST.CDS.1805 or Vibrio_splendidus_S52_bc47__testmultiplegenomes.RAST.CDS.2506

62. enoyl-[acyl-carrier-protein] reductase (NADH) (n-C16:0) (EAR160x), EC 1.3.1.9
   proton + Nicotinamide adenine dinucleotide - reduced + trans-Hexadec-2-enoyl-[acyl-carrier protein] => Nicotinamide adenine dinucleotide + Palmitoyl-ACP (n-C16:0ACP)  (cytosol)
   Genes: Vibrio_splendidus_S52_bc47__testmultiplegenomes.RAST.CDS.3447 or Vibrio_splendidus_S52_bc47__testmultiplegenomes.RAST.CDS.2978

63. acyl-[acyl-carrier-protein] synthetase  (n-C10:0) (AACPS8), EC 6.2.1.20
   acyl carrier protein + ATP + Decanoate (n-C10:0) => AMP + Decanoyl-ACP (n-C10:0ACP) + Diphosphate  (cytosol)
   Genes: Vibrio_splendidus_S52_bc47__testmultiplegenomes.RAST.CDS.143 or (Vibrio_splendidus_S52_bc47__testmultiplegenomes.RAST.CDS.275 or Vibrio_splendidus_S52_bc47__testmultiplegenomes.RAST.CDS.2057 or Vibrio_splendidus_S52_bc47__testmultiplegenomes.RAST.CDS.274)

64. 3-oxoacyl-[acyl-carrier-protein] synthase (n-C12:0) (3OAS120), EC 2.3.1.86
   Decanoyl-ACP (n-C10:0ACP) + proton + Malonyl-[acyl-carrier protein] => 3-Oxododecanoyl-[acyl-carrier protein] + acyl carrier protein + Carbon dioxide  (cytosol)
   Genes: Vibrio_splendidus_S52_bc47__testmultiplegenomes.RAST.CDS.1944 or Vibrio_splendidus_S52_bc47__testmultiplegenomes.RAST.CDS.2058 or Vibrio_splendidus_S52_bc47__testmultiplegenomes.RAST.CDS.285 or Vibrio_splendidus_S52_bc47__testmultiplegenomes.RAST.CDS.272

65. 3-oxoacyl-[acyl-carrier-protein] reductase (n-C12:0) (3OAR120), EC 1.1.1.100, 2.3.1.-, 2.3.1.85
   3-Oxododecanoyl-[acyl-carrier protein] + proton + Nicotinamide adenine dinucleotide phosphate - reduced <=> (R)-3-Hydroxydodecanoyl-[acyl-carrier protein] + Nicotinamide adenine dinucleotide phosphate  (cytosol)
   Genes: Vibrio_splendidus_S52_bc47__testmultiplegenomes.RAST.CDS.2056

66. 3-hydroxyacyl-[acyl-carrier-protein] dehydratase (n-C12:0) (3HAD120), EC 2.3.1.-, 2.3.1.85, 2.3.1.86
   (R)-3-Hydroxydodecanoyl-[acyl-carrier protein] => Water + trans-Dodec-2-enoyl-[acyl-carrier protein]  (cytosol)
   Genes: Vibrio_splendidus_S52_bc47__testmultiplegenomes.RAST.CDS.1805 or Vibrio_splendidus_S52_bc47__testmultiplegenomes.RAST.CDS.2506

67. enoyl-[acyl-carrier-protein] reductase (NADH) (n-C12:0) (EAR120x), EC 2.3.1.-
   proton + Nicotinamide adenine dinucleotide - reduced + trans-Dodec-2-enoyl-[acyl-carrier protein] => Dodecanoyl-ACP (n-C12:0ACP) + Nicotinamide adenine dinucleotide  (cytosol)
   Genes: Vibrio_splendidus_S52_bc47__testmultiplegenomes.RAST.CDS.2978 or Vibrio_splendidus_S52_bc47__testmultiplegenomes.RAST.CDS.3447

68. acyl-[acyl-carrier-protein] synthetase  (n-C8:0) (AACPS9), EC 6.2.1.
   acyl carrier protein + ATP + octanoate (n-C8:0) => AMP + Octanoyl-ACP (n-C8:0ACP) + Diphosphate  (cytosol)
   Genes: Vibrio_splendidus_S52_bc47__testmultiplegenomes.RAST.CDS.143

69. 3-oxoacyl-[acyl-carrier-protein] synthase (n-C10:0) (3OAS100), EC 2.3.1.86
   proton + Malonyl-[acyl-carrier protein] + Octanoyl-ACP (n-C8:0ACP) => 3-Oxodecanoyl-[acyl-carrier protein] + acyl carrier protein + Carbon dioxide  (cytosol)
   Genes: Vibrio_splendidus_S52_bc47__testmultiplegenomes.RAST.CDS.1944 or Vibrio_splendidus_S52_bc47__testmultiplegenomes.RAST.CDS.2058 or Vibrio_splendidus_S52_bc47__testmultiplegenomes.RAST.CDS.285 or Vibrio_splendidus_S52_bc47__testmultiplegenomes.RAST.CDS.272

70. 3-oxoacyl-[acyl-carrier-protein] reductase (n-C10:0) (3OAR100), EC 1.1.1.100, 2.3.1.-, 2.3.1.85
   3-Oxodecanoyl-[acyl-carrier protein] + proton + Nicotinamide adenine dinucleotide phosphate - reduced <=> (R)-3-Hydroxydecanoyl-[acyl-carrier protein] + Nicotinamide adenine dinucleotide phosphate  (cytosol)
   Genes: Vibrio_splendidus_S52_bc47__testmultiplegenomes.RAST.CDS.287 or Vibrio_splendidus_S52_bc47__testmultiplegenomes.RAST.CDS.2056

71. 3-hydroxyacyl-[acyl-carrier-protein] dehydratase (n-C10:0) (3HAD100), EC 2.3.1.-, 2.3.1.85, 2.3.1.86
   (R)-3-Hydroxydecanoyl-[acyl-carrier protein] => Water + trans-Dec-2-enoyl-[acyl-carrier protein]  (cytosol)
   Genes: Vibrio_splendidus_S52_bc47__testmultiplegenomes.RAST.CDS.2506

72. enoyl-[acyl-carrier-protein] reductase (NADH) (n-C10:0) (EAR100x), EC 2.3.1.-
   proton + Nicotinamide adenine dinucleotide - reduced + trans-Dec-2-enoyl-[acyl-carrier protein] => Decanoyl-ACP (n-C10:0ACP) + Nicotinamide adenine dinucleotide  (cytosol)
   Genes: Vibrio_splendidus_S52_bc47__testmultiplegenomes.RAST.CDS.3447 or Vibrio_splendidus_S52_bc47__testmultiplegenomes.RAST.CDS.2978

73. 3-oxoacyl-[acyl-carrier-protein] reductase (n-C4:0) (3OAR40), EC 1.1.1.100
   Acetoacetyl-ACP + proton + Nicotinamide adenine dinucleotide phosphate - reduced <=> (3R)-3-Hydroxyacyl-[acyl-carrier protein] + Nicotinamide adenine dinucleotide phosphate  (cytosol)
   Genes: Vibrio_splendidus_S52_bc47__testmultiplegenomes.RAST.CDS.287 or Vibrio_splendidus_S52_bc47__testmultiplegenomes.RAST.CDS.2056

74. 3-hydroxyacyl-[acyl-carrier-protein] dehydratase (n-C4:0) (3HAD40), EC 4.2.1.58
   (3R)-3-Hydroxyacyl-[acyl-carrier protein] => But-2-enoyl-[acyl-carrier protein] + Water  (cytosol)
   Genes: Vibrio_splendidus_S52_bc47__testmultiplegenomes.RAST.CDS.2506

75. enoyl-[acyl-carrier-protein] reductase (NADH) (n-C4:0) (EAR40x), EC 2.3.1.-
   But-2-enoyl-[acyl-carrier protein] + proton + Nicotinamide adenine dinucleotide - reduced => Butyryl-ACP (n-C4:0ACP) + Nicotinamide adenine dinucleotide  (cytosol)
   Genes: Vibrio_splendidus_S52_bc47__testmultiplegenomes.RAST.CDS.3447 or Vibrio_splendidus_S52_bc47__testmultiplegenomes.RAST.CDS.2978

76. 3-oxoacyl-[acyl-carrier-protein] synthase (n-C6:0) (3OAS60), EC 2.3.1.86
   Butyryl-ACP (n-C4:0ACP) + proton + Malonyl-[acyl-carrier protein] => 3-Oxohexanoyl-[acyl-carrier protein] + acyl carrier protein + Carbon dioxide  (cytosol)
   Genes: Vibrio_splendidus_S52_bc47__testmultiplegenomes.RAST.CDS.1944 or Vibrio_splendidus_S52_bc47__testmultiplegenomes.RAST.CDS.288 or Vibrio_splendidus_S52_bc47__testmultiplegenomes.RAST.CDS.2058 or Vibrio_splendidus_S52_bc47__testmultiplegenomes.RAST.CDS.285 or Vibrio_splendidus_S52_bc47__testmultiplegenomes.RAST.CDS.272

77. 3-oxoacyl-[acyl-carrier-protein] reductase (n-C6:0) (3OAR60), EC 1.1.1.100, 2.3.1.-, 2.3.1.85
   3-Oxohexanoyl-[acyl-carrier protein] + proton + Nicotinamide adenine dinucleotide phosphate - reduced <=> (R)-3-Hydroxyhexanoyl-[acyl-carrier protein] + Nicotinamide adenine dinucleotide phosphate  (cytosol)
   Genes: Vibrio_splendidus_S52_bc47__testmultiplegenomes.RAST.CDS.287 or Vibrio_splendidus_S52_bc47__testmultiplegenomes.RAST.CDS.2056

78. 3-hydroxyacyl-[acyl-carrier-protein] dehydratase (n-C6:0) (3HAD60), EC 2.3.1.-, 2.3.1.85, 2.3.1.86
   (R)-3-Hydroxyhexanoyl-[acyl-carrier protein] => Water + trans-Hex-2-enoyl-[acyl-carrier protein]  (cytosol)
   Genes: Vibrio_splendidus_S52_bc47__testmultiplegenomes.RAST.CDS.1805 or Vibrio_splendidus_S52_bc47__testmultiplegenomes.RAST.CDS.2506

79. enoyl-[acyl-carrier-protein] reductase (NADH) (n-C6:0) (EAR60x), EC 2.3.1.-
   proton + Nicotinamide adenine dinucleotide - reduced + trans-Hex-2-enoyl-[acyl-carrier protein] => Hexanoyl-ACP (n-C6:0ACP) + Nicotinamide adenine dinucleotide  (cytosol)
   Genes: Vibrio_splendidus_S52_bc47__testmultiplegenomes.RAST.CDS.3447 or Vibrio_splendidus_S52_bc47__testmultiplegenomes.RAST.CDS.2978

80. 3-oxoacyl-[acyl-carrier-protein] synthase (n-C8:0) (3OAS80), EC 2.3.1.86
   proton + Hexanoyl-ACP (n-C6:0ACP) + Malonyl-[acyl-carrier protein] => 3-Oxooctanoyl-[acyl-carrier protein] + acyl carrier protein + Carbon dioxide  (cytosol)
   Genes: Vibrio_splendidus_S52_bc47__testmultiplegenomes.RAST.CDS.1944 or Vibrio_splendidus_S52_bc47__testmultiplegenomes.RAST.CDS.288 or Vibrio_splendidus_S52_bc47__testmultiplegenomes.RAST.CDS.2058 or Vibrio_splendidus_S52_bc47__testmultiplegenomes.RAST.CDS.285 or Vibrio_splendidus_S52_bc47__testmultiplegenomes.RAST.CDS.272

81. 3-oxoacyl-[acyl-carrier-protein] reductase (n-C8:0) (3OAR80), EC 1.1.1.100, 2.3.1.-, 2.3.1.85
   3-Oxooctanoyl-[acyl-carrier protein] + proton + Nicotinamide adenine dinucleotide phosphate - reduced <=> (R)-3-Hydroxyoctanoyl-[acyl-carrier protein] + Nicotinamide adenine dinucleotide phosphate  (cytosol)
   Genes: Vibrio_splendidus_S52_bc47__testmultiplegenomes.RAST.CDS.287 or Vibrio_splendidus_S52_bc47__testmultiplegenomes.RAST.CDS.2056

82. 3-hydroxyacyl-[acyl-carrier-protein] dehydratase (n-C8:0) (3HAD80), EC 2.3.1.-, 2.3.1.85, 2.3.1.86
   (R)-3-Hydroxyoctanoyl-[acyl-carrier protein] => Water + trans-Oct-2-enoyl-[acyl-carrier protein]  (cytosol)
   Genes: Vibrio_splendidus_S52_bc47__testmultiplegenomes.RAST.CDS.1805 or Vibrio_splendidus_S52_bc47__testmultiplegenomes.RAST.CDS.2506

83. enoyl-[acyl-carrier-protein] reductase (NADH) (n-C8:0) (EAR80x), EC 2.3.1.-
   proton + Nicotinamide adenine dinucleotide - reduced + trans-Oct-2-enoyl-[acyl-carrier protein] => Nicotinamide adenine dinucleotide + Octanoyl-ACP (n-C8:0ACP)  (cytosol)
   Genes: Vibrio_splendidus_S52_bc47__testmultiplegenomes.RAST.CDS.2978 or Vibrio_splendidus_S52_bc47__testmultiplegenomes.RAST.CDS.3447